Protein lipoylation via exogenous pathway in Prunella himalayana

Class: Protein modification. Proteins placed by automatic annotation (unreviewed entries).

Sub-pathway: protein N(6)-(lipoyl)lysine from lipoate
Step 2 of 2: lipoyl amidotransferase (EC 2.3.1.200). Genes: Lipt1 (PRUHIM_R10280, A0A7K5QC01)
  N(6)-[(R)-lipoyl]-L-lysyl-[glycine-cleavage complex H protein] + L-lysyl-[lipoyl-carrier protein] = L-lysyl-[glycine-cleavage complex H protein] + N(6)-[(R)-lipoyl]-L-lysyl-[lipoyl-carrier protein] [RHEA:16413]
  (R)-lipoyl-5'-AMP + L-lysyl-[lipoyl-carrier protein] = N(6)-[(R)-lipoyl]-L-lysyl-[lipoyl-carrier protein] + AMP + 2 H(+) [RHEA:20473]
